Protoporphyrin-IX biosynthesis in Acinetobacter pittii PHEA-2

Class: Porphyrin-containing compound metabolism. Proteins placed by automatic annotation (unreviewed entries).

Sub-pathway: 5-aminolevulinate from L-glutamyl-tRNA(Glu)
Step 1 of 2: glutamyl-tRNA reductase (EC 1.2.1.70). Genes: hemA (BDGL_000104, F0KFH0)
  (S)-4-amino-5-oxopentanoate + tRNA(Glu) + NADP(+) = L-glutamyl-tRNA(Glu) + NADPH + H(+) [RHEA:12344]
Step 2 of 2: glutamate-1-semialdehyde 2,1-aminomutase (EC 5.4.3.8). Genes: hemL (BDGL_001932, F0KKF5)
  (S)-4-amino-5-oxopentanoate = 5-aminolevulinate [RHEA:14265]

Sub-pathway: coproporphyrinogen-III from 5-aminolevulinate
Step 1 of 4: porphobilinogen synthase (EC 4.2.1.24). Genes: hemB (BDGL_000171, F0KFN7)
  2 5-aminolevulinate = porphobilinogen + 2 H2O + H(+) [RHEA:24064]
Step 2 of 4: hydroxymethylbilane synthase (EC 2.5.1.61). Genes: hemC (BDGL_003173, F0KKN2)
  4 porphobilinogen + H2O = hydroxymethylbilane + 4 NH4(+) [RHEA:13185]
Step 3 of 4: uroporphyrinogen-III synthase (EC 4.2.1.75). Genes: hemD (BDGL_003174, F0KKN3)
  hydroxymethylbilane = uroporphyrinogen III + H2O [RHEA:18965]
Step 4 of 4: uroporphyrinogen decarboxylase (EC 4.1.1.37). Genes: hemE (BDGL_001858, F0KJS6)
  uroporphyrinogen III + 4 H(+) = coproporphyrinogen III + 4 CO2 [RHEA:19865]

Sub-pathway: protoporphyrinogen-IX from coproporphyrinogen-III (O2 route)
Step 1 of 1: coproporphyrinogen oxidase (EC 1.3.3.3). Genes: hemF (BDGL_002571, F0KFC3)
  coproporphyrinogen III + O2 + 2 H(+) = protoporphyrinogen IX + 2 CO2 + 2 H2O [RHEA:18257]

Sub-pathway: protoporphyrin-IX from protoporphyrinogen-IX
Step 1 of 1. Genes: BDGL_000126 (F0KFJ2)
  protoporphyrinogen IX + 3 A = protoporphyrin IX + 3 AH2 [RHEA:62000]
